Nucleotides and nucleic acids in Paracoccus denitrificans PD1222
Subsystem of EMBL GEMs Paracoccus denitrificans PD1222, a genome-scale metabolic model of Paracoccus denitrificans PD1222. It holds 7 reactions and 6 genes.
The model file names no subsystems; reactions are grouped by the subsystem or pathway that their identifiers have in BiGG, VMH, KEGG or MetaCyc, so a group may be only a fragment of its pathway.

1. 3  nucleotidase  3  AMP (3NUCLE1), EC 3.1.3.6
   H2O + 3'-AMP → Adenosine + Phosphate  (cytosol)
   Genes: WP_011748105.1

2. 3  nucleotidase  3  UMP (3NUCLE2), EC 3.1.3.6
   H2O + 3'-UMP → Phosphate + Uridine  (cytosol)
   Genes: WP_011748105.1

3. 3  nucleotidase  3  cMP (3NUCLE3), EC 3.1.3.6
   H2O + 3'-cmp → Cytidine + Phosphate  (cytosol)
   Genes: WP_011748105.1

4. 3  nucleotidase  guanosine 3  phosphate (3NUCLE4), EC 3.1.3.6
   H2O + 3'-GMP → Guanosine + Phosphate  (cytosol)
   Genes: WP_011748105.1

5. Phosphoribosylformylglycinamidine synthase (PRFGS_1), EC 6.3.5.3
   ATP + N2-Formyl-N1-(5-phospho-D-ribosyl)glycinamide + L-Glutamine + H2O → ADP + 2-(Formamido)-N1-(5-phospho-D-ribosyl)acetamidine + L-Glutamate + 2 H+ + Phosphate  (cytosol)
   Genes: purS [WP_011749135_1] and purQ [WP_011749236_1] and purL [WP_011750205_1]

6. Phosphoribosylaminoimidazole synthetase (PRAIS_1), EC 6.3.3.1
   ATP + 2-(Formamido)-N1-(5-phospho-D-ribosyl)acetamidine → ADP + 5-amino-1-(5-phospho-D-ribosyl)imidazole + H+ + Phosphate  (cytosol)
   Genes: purM [WP_011750159_1]

7. Uricase (URIC), EC 1.7.3.3
   2 H2O + O2 + Urate → Allantoin + CO2 + Hydrogen peroxide  (cytosol)
   Genes: uraH [WP_011750148_1]